Fluorobenzoate degradation - Pantoea phytobeneficialis
KEGG pathway ppho00364
Organism: Pantoea phytobeneficialis (Prokaryotes > Bacteria > Enterobacteria > Pantoea)
Projected from a reference pathway through KEGG orthologs, so not all of it need apply to this organism.
Class: Metabolism > Xenobiotics biodegradation and metabolism

## Reactions
* Bromoxynil => 3,5-Dibromo-4-hydroxybenzamide. Bromoxynil + H2O <=> 3,5-Dibromo-4-hydroxybenzamide (R07780, EC 4.2.1.84). Catalysed by nitrile hydratase subunit alpha: nthA (CTZ24_25695); nitrile hydratase subunit beta: nthB (CTZ24_25700).
* 5-Fluoromuconolactone => 2-Maleylacetate. 5-Fluoromuconolactone + H2O <=> 2-Maleylacetate + Hydrofluoric acid (R08120, EC 3.1.1.45). Catalysed by carboxymethylenebutenolidase: CTZ24_00960.
* 4-Fluoromuconolactone => 2-Maleylacetate. 4-Fluoromuconolactone + H2O <=> 2-Maleylacetate + Hydrofluoric acid (R08121, EC 3.1.1.45). Catalysed by carboxymethylenebutenolidase: CTZ24_00960.
